Organism: Pseudoxanthobacter soli DSM 19599. Proteins placed by automatic annotation (unreviewed entries).

Sub-pathway: UDP-alpha-D-glucuronate from UDP-alpha-D-glucose
Step 1 of 1: UDP-glucose 6-dehydrogenase (EC 1.1.1.22). Genes: SAMN02745172_01366 (A0A1M7ZFD5)
  UDP-alpha-D-glucose + 2 NAD(+) + H2O = UDP-alpha-D-glucuronate + 2 NADH + 3 H(+) [RHEA:23596]

Pathway: UDP-alpha-D-glucuronate biosynthesis (nucleotide-sugar biosynthesis) in Pseudoxanthobacter soli DSM 19599.
